Galactose metabolism - Intestinibacillus sp. NTUH-41-i26
KEGG pathway int00052
Organism: Intestinibacillus sp. NTUH-41-i26 (Prokaryotes > Bacteria > Clostridia > Intestinibacillus)
Projected from a reference pathway through KEGG orthologs, so not all of it need apply to this organism.
Class: Metabolism > Carbohydrate metabolism

Galactose degradation, Leloir pathway, galactose => alpha-D-glucose-1P (module M00632, partly present):
1) D-Galactose <=> alpha-D-Galactose (R10619, EC 5.1.3.3). Catalysed by aldose 1-epimerase: RX717_14125.
2) alpha-D-Galactose => alpha-D-Galactose 1-phosphate. ATP + alpha-D-Galactose <=> ADP + alpha-D-Galactose 1-phosphate (R01092, EC 2.7.1.6). Catalysed by galactokinase: RX717_14110.
3) alpha-D-Galactose 1-phosphate + UDP-glucose <=> UDP-alpha-D-galactose + D-Glucose 1-phosphate. Reaction R00955. No gene is listed for this step.
4) UDP-alpha-D-galactose <=> UDP-glucose. UDP-glucose <=> UDP-alpha-D-galactose (R00291, EC 5.1.3.2). Catalysed by UDP-glucose 4-epimerase: galE (RX717_14115).

Further reactions:
* D-Tagatose 6-phosphate <=> D-Tagatose 1,6-bisphosphate. D-Tagatose 6-phosphate + ATP <=> D-Tagatose 1,6-bisphosphate + ADP (R03236, EC 2.7.1.11). Catalysed by 6-phosphofructokinase 1: pfkA (RX717_09990); ATP-dependent phosphofructokinase / diphosphate-dependent phosphofructokinase: RX717_00790, RX717_07265.
* D-Tagatose 6-phosphate <=> D-Tagatose 1,6-bisphosphate. CTP + D-Tagatose 6-phosphate <=> CDP + D-Tagatose 1,6-bisphosphate (R03237, EC 2.7.1.11). Catalysed by 6-phosphofructokinase 1: pfkA.
* D-Tagatose 6-phosphate <=> D-Tagatose 1,6-bisphosphate. UTP + D-Tagatose 6-phosphate <=> UDP + D-Tagatose 1,6-bisphosphate (R03238, EC 2.7.1.11). Catalysed by 6-phosphofructokinase 1: pfkA.
* D-Tagatose 6-phosphate <=> D-Tagatose 1,6-bisphosphate. ITP + D-Tagatose 6-phosphate <=> IDP + D-Tagatose 1,6-bisphosphate (R03239, EC 2.7.1.11). Catalysed by 6-phosphofructokinase 1: pfkA.
* Galactitol => Galactitol 1-phosphate. Galactitol + Protein N(pi)-phospho-L-histidine <=> Galactitol 1-phosphate + Protein histidine (R05570, EC 2.7.1.200). Catalysed by galactitol PTS system EIIA component: RX717_00660, RX717_02760; galactitol PTS system EIIB component: RX717_00665, RX717_02750; galactitol PTS system EIIC component: RX717_00670, RX717_02745.
* alpha-D-Glucose <=> alpha-D-Glucose 6-phosphate. ATP + alpha-D-Glucose <=> ADP + alpha-D-Glucose 6-phosphate (R01786, EC 2.7.1.2). Catalysed by glucokinase: RX717_08185, RX717_11985.
* Sucrose => D-Glucose + D-Fructose. Sucrose + H2O <=> D-Fructose + D-Glucose (R00801, EC 3.2.1.26). Catalysed by beta-fructofuranosidase: RX717_09190.
* Raffinose => Melibiose. Raffinose + H2O <=> Melibiose + D-Fructose (R02410, EC 3.2.1.26). Catalysed by beta-fructofuranosidase: RX717_09190.
* Stachyose => D-Gal alpha 1->6D-Gal alpha 1->6D-Glucose. Stachyose + H2O <=> D-Gal alpha 1->6D-Gal alpha 1->6D-Glucose + D-Fructose (R03635, EC 3.2.1.26). Catalysed by beta-fructofuranosidase: RX717_09190.
* D-Glucose 1-phosphate <=> alpha-D-Glucose 6-phosphate (R00959, EC 5.4.2.2). Catalysed by phosphoglucomutase: RX717_00345.
